A KEGG organism pathway
Organism: Cronobacter turicensis (Prokaryotes > Bacteria > Enterobacteria > Cronobacter)
Genes are placed on KEGG's reference pathway by orthology. The organism may not use every step.

[Reaction sequence 1]
Step 1: 5-Phospho-alpha-D-ribose 1-diphosphate <=> 1-(5-Phospho-D-ribosyl)-ATP. 1-(5-Phospho-D-ribosyl)-ATP + Diphosphate <=> ATP + 5-Phospho-alpha-D-ribose 1-diphosphate (R01071, EC 2.4.2.17). Catalysed by ATP phosphoribosyltransferase: hisG (CTU_27160).
Step 2: 1-(5-Phospho-D-ribosyl)-ATP => Phosphoribosyl-AMP. 1-(5-Phospho-D-ribosyl)-ATP + H2O <=> Phosphoribosyl-AMP + Diphosphate (R04035, EC 3.6.1.31). Catalysed by phosphoribosyl-AMP cyclohydrolase / phosphoribosyl-ATP pyrophosphohydrolase: hisI (CTU_27230).
Step 3: Phosphoribosyl-AMP => 5-(5-Phospho-D-ribosylaminoformimino)-1-(5-phosphoribosyl)-imidazole-4-carboxamide. Phosphoribosyl-AMP + H2O <=> 5-(5-Phospho-D-ribosylaminoformimino)-1-(5-phosphoribosyl)-imidazole-4-carboxamide (R04037, EC 3.5.4.19). Catalysed by phosphoribosyl-AMP cyclohydrolase / phosphoribosyl-ATP pyrophosphohydrolase: hisI.
Step 4: 5-(5-Phospho-D-ribosylaminoformimino)-1-(5-phosphoribosyl)-imidazole-4-carboxamide <=> N-(5'-Phospho-D-1'-ribulosylformimino)-5-amino-1-(5''-phospho-D-ribosyl)-4-imidazolecarboxamide (R04640, EC 5.3.1.16). Catalysed by phosphoribosylformimino-5-aminoimidazole carboxamide ribotide isomerase: hisA (CTU_27210).
Step 5: N-(5'-Phospho-D-1'-ribulosylformimino)-5-amino-1-(5''-phospho-D-ribosyl)-4-imidazolecarboxamide => D-erythro-1-(Imidazol-4-yl)glycerol 3-phosphate. N-(5'-Phospho-D-1'-ribulosylformimino)-5-amino-1-(5''-phospho-D-ribosyl)-4-imidazolecarboxamide + L-Glutamine <=> D-erythro-1-(Imidazol-4-yl)glycerol 3-phosphate + 1-(5'-Phosphoribosyl)-5-amino-4-imidazolecarboxamide + L-Glutamate (R04558, EC 4.3.2.10). Catalysed by imidazole glycerol-phosphate synthase subunit HisF: hisF (CTU_27220); imidazole glycerol-phosphate synthase subunit HisH: hisH (CTU_27200).
Step 6: D-erythro-1-(Imidazol-4-yl)glycerol 3-phosphate => 3-(Imidazol-4-yl)-2-oxopropyl phosphate. D-erythro-1-(Imidazol-4-yl)glycerol 3-phosphate <=> 3-(Imidazol-4-yl)-2-oxopropyl phosphate + H2O (R03457, EC 4.2.1.19). Catalysed by imidazoleglycerol-phosphate dehydratase / histidinol-phosphatase: hisB (CTU_27190).
Step 7: 3-(Imidazol-4-yl)-2-oxopropyl phosphate <=> L-Histidinol phosphate. L-Histidinol phosphate + 2-Oxoglutarate <=> 3-(Imidazol-4-yl)-2-oxopropyl phosphate + L-Glutamate (R03243, EC 2.6.1.9). Catalysed by histidinol-phosphate aminotransferase: hisC (CTU_27180).
Step 8: L-Histidinol phosphate => L-Histidinol. L-Histidinol phosphate + H2O <=> L-Histidinol + Orthophosphate (R03013, EC 3.1.3.15). Catalysed by imidazoleglycerol-phosphate dehydratase / histidinol-phosphatase: hisB.
Step 9: L-Histidinol => L-Histidinal. L-Histidinol + NAD+ <=> L-Histidinal + NADH + H+ (R03012, EC 1.1.1.23). Catalysed by histidinol dehydrogenase: hisD (CTU_27170).
Step 10: L-Histidinal => L-Histidine. L-Histidinal + H2O + NAD+ <=> L-Histidine + NADH + H+ (R01163, EC 1.1.1.23). Catalysed by histidinol dehydrogenase: hisD.

[Further reactions]
L-Glutamate + L-Cysteine => gamma-L-Glutamyl-L-cysteine. ATP + L-Glutamate + L-Cysteine <=> ADP + Orthophosphate + gamma-L-Glutamyl-L-cysteine (R00894, EC 6.3.2.2). Catalysed by glutamate---cysteine ligase: gshA (CTU_32880).

The pathway described above: Histidine metabolism - Cronobacter turicensis
KEGG pathway ctu00340
Class: Metabolism > Amino acid metabolism

[Modules complete in this genome]
Histidine biosynthesis, PRPP => histidine (M00026)
